# Monobactam biosynthesis - Dialister sp. UW_FK_DIAL1_1
KEGG pathway diu00261
Organism: Dialister sp. UW_FK_DIAL1_1 (Prokaryotes > Bacteria > other Bacillota > Dialister)
Genes are placed on KEGG's reference pathway by orthology. The organism may not use every step.
Only part of this genome's gene assignments is listed here.
Class: Metabolism > Biosynthesis of other secondary metabolites

[Reactions]
* Pyruvate + L-Aspartate 4-semialdehyde => (2S,4S)-4-Hydroxy-2,3,4,5-tetrahydrodipicolinate. L-Aspartate 4-semialdehyde + Pyruvate <=> (2S,4S)-4-Hydroxy-2,3,4,5-tetrahydrodipicolinate + H2O (R10147, EC 4.3.3.7). Catalysed by 4-hydroxy-tetrahydrodipicolinate synthase: dapA (ACFWUL_05610).
* (2S,4S)-4-Hydroxy-2,3,4,5-tetrahydrodipicolinate => 2,3,4,5-Tetrahydrodipicolinate. 2,3,4,5-Tetrahydrodipicolinate + NAD+ + H2O <=> (2S,4S)-4-Hydroxy-2,3,4,5-tetrahydrodipicolinate + NADH + H+ (R04198, EC 1.17.1.8). Catalysed by 4-hydroxy-tetrahydrodipicolinate reductase: dapB (ACFWUL_05620).
* (2S,4S)-4-Hydroxy-2,3,4,5-tetrahydrodipicolinate => 2,3,4,5-Tetrahydrodipicolinate. 2,3,4,5-Tetrahydrodipicolinate + NADP+ + H2O <=> (2S,4S)-4-Hydroxy-2,3,4,5-tetrahydrodipicolinate + NADPH + H+ (R04199, EC 1.17.1.8). Catalysed by 4-hydroxy-tetrahydrodipicolinate reductase: dapB.

[Other genes on the map]
* asd (ACFWUL_05615): aspartate-semialdehyde dehydrogenase [K00133; EC 1.2.1.11]
